One subsystem of 41447 (GEMsforTrophicLevels), a genome-scale metabolic model of Seriola dumerili: 19 reactions and 58 genes.

1. Hydrolysis of homocarnosine, EC 3.4.13.18, 3.4.13.20
   H2O + homocarnosine => 4-aminobutyrate + histidine  (cytosol)
   Genes: cndp2
   Evidence: PMID 2334521, 4026801

2. HMR_4428, EC 4.1.1.22, 4.1.1.28
   H+ + histidine => CO2 + histamine  (cytosol)
   Genes: hdc or ddc
   Evidence: PMID 11513473, 6778871

3. HMR_4429, EC 2.1.1.8
   histamine + SAM => H+ + N-methylhistamine + SAH  (cytosol)
   Genes: LOC111218535

4. HMR_4430, EC 1.4.3.4
   H2O + N-methylhistamine + O2 => H+ + H2O2 + methylimidazole-acetaldehyde + NH3  (cytosol)
   Genes: aoc1 or si:ch211-127i16.2 or maoa or aoc2

5. HMR_4431, EC 1.2.1.5
   H2O + methylimidazole-acetaldehyde + NAD+ => 2 H+ + methylimidazoleacetic acid + NADH  (cytosol)
   Genes: aldh9a1b or aldh1a3 or aldh3b4 or aldh3a2b or LOC111226283 or aldh3b1

6. HMR_8783, EC 1.4.3.6, 1.4.3.21, 1.4.3.22
   H2O + histamine + O2 => H+ + H2O2 + imidazole-4-acetaldehyde + NH3  (cytosol)
   Genes: aoc1 or aoc2

7. HMR_8784, EC 1.2.1.3
   H2O + imidazole-4-acetaldehyde + NAD+ => 2 H+ + imidazole-4-acetate + NADH  (cytosol)
   Genes: aldh7a1 or aldh9a1b or aldh2 or aldh3a2b or LOC111226283 or LOC111226286 or LOC111231960

8. HMR_4437, EC 4.3.1.3
   histidine => H+ + NH3 + urocanate  (cytosol)
   Genes: hal
   Evidence: PMID 9432011

9. HMR_4712, EC 4.2.1.49
   H2O + urocanate => 4-imidazolone-5-propanoate  (cytosol)
   Genes: uroc1
   Evidence: PMID 14702039

10. HMR_4660, EC 3.5.2.7
   4-imidazolone-5-propanoate + H2O => H+ + N-formimino-L-glutamate  (cytosol)
   Genes: amdhd1
   Evidence: PMID 13739526, 13914653

11. HMR_4658, EC 2.1.2.5
   5-formiminotetrahydrofolate + glutamate <=> H+ + N-formimino-L-glutamate + THF  (cytosol)
   Genes: ftcd
   Evidence: PMID 10773664, 13672973, 14697341, 15272307, 7050870, 9677387

12. HMR_5337, EC 2.5.1.-
   GSH + urocanate <=> S-[2-carboxy-1-(1H-imidazol-4-yl)ethyl]glutathione  (cytosol)
   Genes: ubiad1 or arid4b or tyw2 or dhdds or cox10
   Evidence: PMID 11669511

13. HMR_5336, EC 3.5.1.-
   2 H2O + S-[2-carboxy-1-(1H-imidazol-4-yl)ethyl]glutathione <=> glutamate + glycine + S-[2-carboxy-1-(1H-imidazol-4-yl)ethyl]-L-cysteine  (cytosol)
   Genes: sirt5 or sirt7 or macrod2 or LOC111236611 or sirt2 or naaa or sirt6 or macrod1 or LOC111233002 or sirt3 or acer3 or oard1 or LOC111231072 or ntan1 or ntaq1

14. HMR_5338, EC 2.3.1.199
   acetyl-CoA + S-[2-carboxy-1-(1H-imidazol-4-yl)ethyl]-L-cysteine => CoA + H+ + N-acetyl-S-[2-carboxy-1-(1H-imidazol-4-yl)ethyl]-L-cysteine  (cytosol)
   Genes: elovl7a or elovl6 or LOC111224204 or elovl1b or ENSSDUG00000007118 or LOC111220434 or elovl1a or elovl4b or elovl4a or elovl5
   Evidence: PMID 8898873, 11669511

15. HMR_5339, EC 3.5.1.-
   H2O + N-acetyl-S-[2-carboxy-1-(1H-imidazol-4-yl)ethyl]-L-cysteine <=> acetate + S-[2-carboxy-1-(1H-imidazol-4-yl)ethyl]-L-cysteine  (cytosol)
   Genes: sirt5 or sirt7 or macrod2 or LOC111236611 or sirt2 or naaa or sirt6 or macrod1 or LOC111233002 or sirt3 or acer3 or oard1 or LOC111231072 or ntan1 or ntaq1
   Evidence: PMID 11669511, 8898873

16. HMR_5340, EC 3.5.1.-
   H2O + S-[2-carboxy-1-(1H-imidazol-4-yl)ethyl]-L-cysteine => NH4+ + S-[2-carboxy-1-(1H-imidazol-4-yl)ethyl]-3-thiolactate  (cytosol)
   Genes: sirt5 or sirt7 or macrod2 or LOC111236611 or sirt2 or naaa or sirt6 or macrod1 or LOC111233002 or sirt3 or acer3 or oard1 or LOC111231072 or ntan1 or ntaq1
   Evidence: PMID 11669511

17. Formation of Methyl-Histidine, EC 2.1.1.-
   histidine + SAM <=> H+ + SAH + 3-Methylhistidine  (cytosol)
   Evidence: PMID 21962087

18. HMR_4426, EC 2.3.1.88
   acetylcarnosine + CoA + H+ <=> acetyl-CoA + carnosine  (cytosol)
   Genes: naa15a or naa15b or naa60 or naa30 or naa10 or naa20
   Evidence: PMID 9916263, 11390029, 1127438

19. HMR_8786, EC 1.2.1.4, 1.2.1.5
   H2O + imidazole-4-acetaldehyde + NAD+ => 2 H+ + imidazole-4-acetate + NADH  (mitochondria)
   Genes: aldh7a1 or aldh9a1b or aldh2 or aldh3a2b or LOC111226283

Genes: cndp2, naa15a, naa15b, naa60, naa30, naa10, naa20, hdc, ddc, LOC111218535, aoc1, si:ch211-127i16.2, maoa, aoc2, aldh9a1b, aldh1a3, aldh3b4, aldh3a2b, LOC111226283, aldh3b1, hal, ftcd, amdhd1, uroc1, sirt5, sirt7, macrod2, LOC111236611, sirt2, naaa, sirt6, macrod1, LOC111233002, sirt3, acer3, oard1, LOC111231072, ntan1, ntaq1, ubiad1, arid4b, tyw2, dhdds, cox10, elovl7a, elovl6, LOC111224204, elovl1b, ENSSDUG00000007118, LOC111220434, elovl1a, elovl4b, elovl4a, elovl5, aldh7a1, aldh2, LOC111226286, LOC111231960

Subsystem: Histidine metabolism